Nicotinate and nicotinamide metabolism in Emticicia oligotrophica DSM 17448
Subsystem of KBase model GCF_000263195.1, a genome-scale metabolic model of Emticicia oligotrophica DSM 17448. It holds 12 reactions and 12 genes.
The model file names no subsystems; reactions are grouped by the subsystem or pathway that their identifiers have in BiGG, VMH, KEGG or MetaCyc, so a group may be only a fragment of its pathway.

reaction | equation | compartment | EC | gene rule | PMID
rxn01670_c0: Nicotinamide ribonucleotide phosphohydrolase | H2O + Nicotinamide ribonucleotide => Phosphate + N-Ribosylnicotinamide | cytosol | 3.1.3.5 | EMTOL_RS01870 and EMTOL_RS14025 | -
rxn01646_c0: N-Ribosylnicotinamide:orthophosphate ribosyltransferase | Phosphate + N-Ribosylnicotinamide <=> H+ + Nicotinamide + Ribose 1-phosphate | cytosol | 2.4.2.1 | EMTOL_RS00040 | -
rxn01647_c0: Nicotinate D-ribonucleoside:orthophosphate ribosyltransferase | Phosphate + Nicotinate D-ribonucleoside <=> H+ + Niacin + Ribose 1-phosphate | cytosol | 2.4.2.1 | EMTOL_RS00040 | -
rxn00083_c0: NADPH:NAD+ oxidoreductase (B-specific) | NAD + NADPH <=> NADH + NADP | cytosol | 1.6.1.1, 1.6.1.2, 1.6.1.3 | (EMTOL_RS10295 and EMTOL_RS10290) or EMTOL_RS10285 | -
rxn00077_c0: ATP:NAD+ 2'-phosphotransferase | ATP + NAD <=> NADP + ADP + H+ | cytosol | 2.7.1.23 | EMTOL_RS07275 | -
rxn00338_c0: L-aspartate:oxygen oxidoreductase | O2 + L-Aspartate => H2O2 + H+ + Iminoaspartate | cytosol | 1.4.3.16 | EMTOL_RS07825 | -
rxn02988_c0: glycerone phosphate:iminosuccinate alkyltransferase (cyclizing) | Glycerone-phosphate + Iminoaspartate => 2 H2O + Phosphate + Quinolinate | cytosol | 2.5.1.72 | EMTOL_RS07605 | -
rxn02402_c0: Nicotinate-nucleotide:pyrophosphate phosphoribosyltransferase (carboxylating) | H+ + PRPP + Quinolinate => CO2 + PPi + Nicotinate ribonucleotide | cytosol | 2.4.2.19 | EMTOL_RS05400 | -
rxn02400_c0: Nicotinate D-ribonucleotide phosphohydrolase | H2O + Nicotinate ribonucleotide <=> Phosphate + Nicotinate D-ribonucleoside | cytosol | 3.1.3.5 | EMTOL_RS01870 and EMTOL_RS14025 | -
rxn02155_c0: ATP:nicotinamide-nucleotide adenylyltransferase | ATP + Nicotinate ribonucleotide <=> PPi + Deamido-NAD | cytosol | 2.7.7.1, 2.7.7.18 | EMTOL_RS06665 | -
rxn00190_c0: Deamido-NAD+:L-glutamine amido-ligase (AMP-forming) | H2O + ATP + L-Glutamine + Deamido-NAD => NAD + PPi + AMP + L-Glutamate + 2 H+ | cytosol | 6.3.5.1 | EMTOL_RS14820 | -
rxn00138_c0: deamido-NAD+:ammonia ligase (AMP-forming) | ATP + NH3 + Deamido-NAD => NAD + PPi + AMP + 2 H+ | cytosol | 6.3.1.5, 6.3.5.1 | EMTOL_RS14820 | -

Genes: EMTOL_RS07605, EMTOL_RS01870, EMTOL_RS14025, EMTOL_RS14820, EMTOL_RS05400, EMTOL_RS06665, EMTOL_RS00040, EMTOL_RS10295, EMTOL_RS10290, EMTOL_RS10285, EMTOL_RS07275, EMTOL_RS07825